# Cell wall organisation > hemicellulose > xylan > modification and degradation > glucuronoxylan 4-O-methyltransferase

Organism: Malus domestica
Source: MapMan bin assignment (PLAZA 5.0)

Genes assigned to this bin (4):
- MD15G1439800
- MD08G1244700
- MD15G1399700
- MD08G1215400

Identifier: 21.2.2.2.3
Parent bin: Cell wall organisation > hemicellulose > xylan > modification and degradation
